Purine salvage in Lichenihabitans psoromatis PAMC 29148

Genome GCF_004323635.1 (Alphaproteobacteria); 3 of 5 orthologous groups present.

- XapA, Purine nucleoside phosphorylase (COG0005; EC 2.4.2.1): EY713_RS20220 (WP_131118588.1, 293 aa), EY713_RS21425 (WP_131118998.1, 275 aa)
- Apt, Adenine/guanine phosphoribosyltransferases (COG0503; EC 2.4.2.7): EY713_RS12875 (WP_131115418.1, 168 aa), EY713_RS20215 (WP_131118586.1, 178 aa)
- HptA, Hypoxanthine-guanine phosphoribosyltransferase (COG0634; EC 2.4.2.8): EY713_RS06825 (WP_131114151.1, 176 aa)
Not found in this genome: DeoD (COG0813), Hpt1 (COG2236)
